Amino sugar and nucleotide sugar metabolism - Paraburkholderia atlantica CCGE1002
KEGG pathway bge00520
Organism: Paraburkholderia atlantica CCGE1002 (Prokaryotes > Bacteria > Betaproteobacteria > Paraburkholderia)
The steps and any description are KEGG's general ones. This genome's genes are matched to them by orthology.
Class: Metabolism > Glycan biosynthesis and metabolism

[UDP-MurNAc biosynthesis, Fru-6P => UDP-MurNAc (module M00995, complete in this genome)]
1. D-Fructose 6-phosphate => D-Glucosamine 6-phosphate. L-Glutamine + D-Fructose 6-phosphate <=> L-Glutamate + D-Glucosamine 6-phosphate (R00768, EC 2.6.1.16). Catalysed by glutamine---fructose-6-phosphate transaminase (isomerizing): BC1002_2947, BC1002_0286.
2. D-Glucosamine 6-phosphate <=> alpha-D-Glucosamine 1-phosphate. alpha-D-Glucosamine 1-phosphate <=> D-Glucosamine 6-phosphate (R02060, EC 5.4.2.10). Catalysed by phosphoglucosamine mutase: BC1002_2090.
3. alpha-D-Glucosamine 1-phosphate => N-Acetyl-alpha-D-glucosamine 1-phosphate. Acetyl-CoA + alpha-D-Glucosamine 1-phosphate <=> CoA + N-Acetyl-alpha-D-glucosamine 1-phosphate (R05332, EC 2.3.1.157). Catalysed by bifunctional UDP-N-acetylglucosamine pyrophosphorylase / glucosamine-1-phosphate N-acetyltransferase: BC1002_2948.
4. N-Acetyl-alpha-D-glucosamine 1-phosphate => UDP-N-acetyl-alpha-D-glucosamine. UTP + N-Acetyl-alpha-D-glucosamine 1-phosphate <=> Diphosphate + UDP-N-acetyl-alpha-D-glucosamine (R00416, EC 2.7.7.23). Catalysed by bifunctional UDP-N-acetylglucosamine pyrophosphorylase / glucosamine-1-phosphate N-acetyltransferase: BC1002_2948.
5. UDP-N-acetyl-alpha-D-glucosamine => UDP-N-acetyl-3-(1-carboxyvinyl)-D-glucosamine. Phosphoenolpyruvate + UDP-N-acetyl-alpha-D-glucosamine <=> UDP-N-acetyl-3-(1-carboxyvinyl)-D-glucosamine + Orthophosphate (R00660, EC 2.5.1.7). Catalysed by UDP-N-acetylglucosamine 1-carboxyvinyltransferase: BC1002_2820.
6. UDP-N-acetyl-3-(1-carboxyvinyl)-D-glucosamine => UDP-N-acetylmuramate. UDP-N-acetylmuramate + NAD+ <=> UDP-N-acetyl-3-(1-carboxyvinyl)-D-glucosamine + NADH + H+ (R03191, EC 1.3.1.98). Catalysed by UDP-N-acetylmuramate dehydrogenase: BC1002_2464. Alternatively: UDP-N-acetylmuramate + NADP+ <=> UDP-N-acetyl-3-(1-carboxyvinyl)-D-glucosamine + NADPH + H+ (R03192, EC 1.3.1.98). Catalysed by UDP-N-acetylmuramate dehydrogenase: BC1002_2464.

[UDP-Glc biosynthesis, Glc => UDP-Glc (module M00549, complete in this genome)]
1. alpha-D-Glucose => alpha-D-Glucose 6-phosphate. ATP + alpha-D-Glucose <=> ADP + alpha-D-Glucose 6-phosphate (R01786, EC 2.7.1.2). Catalysed by glucokinase: BC1002_0740. Alternatively: Polyphosphate + alpha-D-Glucose <=> Polyphosphate + alpha-D-Glucose 6-phosphate (R02189, EC 2.7.1.63). Catalysed by polyphosphate glucokinase: BC1002_5018.
2. alpha-D-Glucose 6-phosphate <=> D-Glucose 1-phosphate. D-Glucose 1-phosphate <=> alpha-D-Glucose 6-phosphate (R00959, EC 5.4.2.2). Catalysed by phosphomannomutase / phosphoglucomutase: BC1002_0655.
3. D-Glucose 1-phosphate <=> UDP-glucose. UTP + D-Glucose 1-phosphate <=> Diphosphate + UDP-glucose (R00289, EC 2.7.7.9). Catalysed by UTP--glucose-1-phosphate uridylyltransferase: BC1002_1528, BC1002_2039, BC1002_4940.

[UDP-MurNAc biosynthesis, anhMurNAc => UDP-MurNAc (module M00996, complete in this genome)]
1. 1,6-Anhydro-N-acetyl-beta-muramate => N-Acetylmuramic acid 6-phosphate. ATP + 1,6-Anhydro-N-acetyl-beta-muramate + H2O <=> ADP + N-Acetylmuramic acid 6-phosphate (R12755, EC 2.7.1.170). Catalysed by anhydro-N-acetylmuramic acid kinase: BC1002_2617.
2. N-Acetylmuramic acid 6-phosphate => N-Acetylmuramate. N-Acetylmuramic acid 6-phosphate + H2O <=> N-Acetylmuramate + Orthophosphate (R11785, EC 3.1.3.105). Catalysed by N-acetyl-D-muramate 6-phosphate phosphatase: BC1002_2242.
3. N-Acetylmuramate => N-Acetylmuramic acid alpha-1-phosphate. N-Acetylmuramate + ATP <=> N-Acetylmuramic acid alpha-1-phosphate + ADP (R11024, EC 2.7.1.221). Catalysed by N-acetylmuramate 1-kinase: BC1002_0391.
4. N-Acetylmuramic acid alpha-1-phosphate => UDP-N-acetylmuramate. N-Acetylmuramic acid alpha-1-phosphate + UTP <=> UDP-N-acetylmuramate + Diphosphate (R11025, EC 2.7.7.99). Catalysed by N-acetyl-alpha-D-muramate 1-phosphate uridylyltransferase: BC1002_0390.

[GDP-Man biosynthesis, Fru-6P => GDP-Man (module M01000, complete in this genome)]
1. D-Fructose 6-phosphate <=> D-Mannose 6-phosphate. D-Mannose 6-phosphate <=> D-Fructose 6-phosphate (R00772, EC 5.3.1.8). Catalysed by mannose-1-phosphate guanylyltransferase / mannose-6-phosphate isomerase: BC1002_3816, BC1002_0586, BC1002_1301, BC1002_1499, BC1002_3321, BC1002_0612.
2. D-Mannose 6-phosphate <=> D-Mannose 1-phosphate (R01818, EC 5.4.2.8). Catalysed by phosphomannomutase / phosphoglucomutase: BC1002_0655.
3. D-Mannose 1-phosphate <=> GDP-mannose. GTP + D-Mannose 1-phosphate <=> Diphosphate + GDP-mannose (R00885, EC 2.7.7.13). Catalysed by mannose-1-phosphate guanylyltransferase / mannose-6-phosphate isomerase: BC1002_3816, BC1002_0586, BC1002_1301, BC1002_1499, BC1002_3321, BC1002_0612.

[UDP-Galf biosynthesis, UDP-Glc => UDP-Galf (module M01004, complete in this genome)]
1. UDP-glucose <=> UDP-alpha-D-galactose (R00291, EC 5.1.3.2). Catalysed by UDP-glucose 4-epimerase: BC1002_0651.
2. UDP-alpha-D-galactose <=> UDP-alpha-D-galactofuranose (R00505, EC 5.4.99.9). Catalysed by UDP-galactopyranose mutase: BC1002_6492.

[UDP-Xyl/L-Ara biosynthesis, UDP-Glc => UDP-Xyl => UDP-L-Ala (module M00997, partly present)]
1. UDP-glucose => UDP-glucuronate. UDP-glucose + H2O + 2 NAD+ <=> UDP-glucuronate + 2 NADH + 2 H+ (R00286, EC 1.1.1.22). Catalysed by UDPglucose 6-dehydrogenase: BC1002_2227, BC1002_1501.
2. UDP-glucuronate => UDP-D-xylose. UDP-glucuronate <=> UDP-D-xylose + CO2 (R01384, EC 4.1.1.35). Catalysed by UDP-glucuronate decarboxylase: BC1002_6459.
3. UDP-D-xylose <=> UDP-L-arabinose. Reaction R01473. No gene is listed for this step.

[Further reactions]
UDP-N-acetyl-alpha-D-glucosamine <=> UDP-N-acetyl-D-mannosamine (R00420, EC 5.1.3.14). Catalysed by UDP-N-acetylglucosamine 2-epimerase (non-hydrolysing): BC1002_0617.
N-Acetyl-D-glucosamine 6-phosphate => D-Glucosamine 6-phosphate. N-Acetyl-D-glucosamine 6-phosphate + H2O <=> D-Glucosamine 6-phosphate + Acetate (R02059, EC 3.5.1.25). Catalysed by N-acetylglucosamine-6-phosphate deacetylase: BC1002_0285.
N-Acetyl-D-glucosamine => N-Acetyl-D-glucosamine 6-phosphate. Protein N(pi)-phospho-L-histidine + N-Acetyl-D-glucosamine <=> Protein histidine + N-Acetyl-D-glucosamine 6-phosphate (R05199, EC 2.7.1.193). Catalysed by N-acetylglucosamine PTS system EIICBA or EIICB component: BC1002_0288.
N-Acetyl-D-glucosamine => N-Acetyl-alpha-D-glucosamine 1-phosphate. N-Acetyl-D-glucosamine + ATP <=> N-Acetyl-alpha-D-glucosamine 1-phosphate + ADP (R08968, EC 2.7.1.162, 2.7.1.-). Catalysed by N-acetylmuramate 1-kinase: BC1002_0391.
D-Glucosamine => D-Glucosamine 6-phosphate. ATP + D-Glucosamine <=> ADP + D-Glucosamine 6-phosphate (R01961, EC 2.7.1.8). Catalysed by glucosamine kinase: BC1002_3061.
Chitobiose => N-Acetyl-D-glucosamine. Chitobiose + H2O <=> 2 N-Acetyl-D-glucosamine (R00022, EC 3.2.1.52). Catalysed by beta-N-acetylhexosaminidase: BC1002_2125.
alpha-D-Glucose 6-phosphate <=> beta-D-Fructose 6-phosphate (R02740, EC 5.3.1.9). Catalysed by glucose-6-phosphate isomerase: BC1002_1463.
alpha-D-Glucose 6-phosphate <=> D-Fructose 6-phosphate (R13199, EC 5.3.1.9). Catalysed by glucose-6-phosphate isomerase: BC1002_1463.
D-Glucose 1-phosphate <=> ADP-glucose. ATP + D-Glucose 1-phosphate <=> Diphosphate + ADP-glucose (R00948, EC 2.7.7.27). Catalysed by glucose-1-phosphate adenylyltransferase: BC1002_1105.
1,4-beta-D-Xylan => D-Xylose. D-Xylose + 1,4-beta-D-Xylan <=> 1,4-beta-D-Xylan + H2O (R01433, EC 3.2.1.37). Catalysed by xylan 1,4-beta-xylosidase: BC1002_5326.
UDP-L-arabinose <=> UDP-L-arabinofuranose (R09009, EC 5.4.99.9). Catalysed by UDP-galactopyranose mutase: BC1002_6492.
D-Mannose => D-Mannose 6-phosphate. Protein N(pi)-phospho-L-histidine + D-Mannose <=> Protein histidine + D-Mannose 6-phosphate (R02630, EC 2.7.1.191). Catalysed by mannose PTS system EIIA component: BC1002_0255.
D-Fructose => D-Fructose 6-phosphate. ATP + D-Fructose <=> ADP + D-Fructose 6-phosphate (R00760, EC 2.7.1.4). Catalysed by fructokinase: BC1002_0168.
D-Glucose => alpha-D-Glucose 6-phosphate. Protein N(pi)-phospho-L-histidine + D-Glucose <=> Protein histidine + alpha-D-Glucose 6-phosphate (R02738, EC 2.7.1.199). Catalysed by glucose PTS system EIICB or EIICBA component: BC1002_5514.

[Other genes on the map]
BC1002_1372: glycosyl transferase family 2 [K10012; EC 2.4.2.53]
BC1002_1369: polysaccharide deacetylase [K13014; EC 3.5.1.-]
BC1002_1515: GDP-mannose 4,6-dehydratase [K01711; EC 4.2.1.47]
BC1002_0607: NAD-dependent epimerase/dehydratase [K22252; EC 1.1.1.135]
BC1002_2379: oxidoreductase FAD/NAD(P)-binding domain protein [K00523; EC 1.17.1.1]

[Modules complete in this genome]
UDP-Glc biosynthesis, Glc => UDP-Glc (M00549)
UDP-GlcNAc biosynthesis, prokaryotes, Fru-6P => UDP-GlcNAc (M00909)
UDP-MurNAc biosynthesis, Fru-6P => UDP-MurNAc (M00995)
UDP-MurNAc biosynthesis, anhMurNAc => UDP-MurNAc (M00996)
UDP-Galf biosynthesis, UDP-Glc => UDP-Galf (M01004)
GDP-Man biosynthesis, Fru-6P => GDP-Man (M01000)
